IMP biosynthesis via salvage pathway in Caldanaerobius fijiensis DSM 17918

Class: Purine metabolism. Proteins placed by automatic annotation (unreviewed entries).

Sub-pathway: IMP from hypoxanthine
Step 1 of 1: hypoxanthine phosphoribosyltransferase (EC 2.4.2.8). Genes: SAMN02746089_01334 (A0A1M4Z2I6)
  GMP + diphosphate = guanine + 5-phospho-alpha-D-ribose 1-diphosphate [RHEA:25424]
  IMP + diphosphate = hypoxanthine + 5-phospho-alpha-D-ribose 1-diphosphate [RHEA:17973]
